Folate biosynthesis in Eisenbergiella massiliensis (metagenomic species pangenome msp_0018)
Subsystem of Gut microbiome atlas model msp_0018, a genome-scale metabolic model of Eisenbergiella massiliensis (metagenomic species pangenome msp_0018). It holds 13 reactions.
The model file names no subsystems; reactions are grouped by the subsystem or pathway that their identifiers have in BiGG, VMH, KEGG or MetaCyc, so a group may be only a fragment of its pathway.

1. GTP 7,8-8,9-dihydrolase, EC 3.5.4.16
   H2O + GTP -> Formamidopyrimidine nucleoside triphosphate  (cytosol)

2. Formamidopyrimidine nucleoside triphosphate 7,8-8,9-dihydrolase, EC 3.5.4.16
   H2O + Formamidopyrimidine nucleoside triphosphate <-> Formate + H+ + 2,5-Diaminopyrimidine nucleoside triphosphate  (cytosol)

3. GTP 7,8-8,9-dihydrolase, EC 3.5.4.16, 6.-.-.-
   2,5-Diaminopyrimidine nucleoside triphosphate <-> 2,5-Diamino-6-(5'-triphosphoryl-3',4'-trihydroxy-2'-oxopentyl)- amino-4-oxopyrimidine  (cytosol)

4. 2-Amino-4-hydroxy-6-(erythro-1,2,3-trihydroxypropyl), EC 3.5.4.16
   2,5-Diamino-6-(5'-triphosphoryl-3',4'-trihydroxy-2'-oxopentyl)- amino-4-oxopyrimidine -> H2O + 7,8-Dihydroneopterin 3'-triphosphate  (cytosol)

5. 2-Amino-4-hydroxy-6-(erythro-1,2,3-trihydroxypropyl), EC 3.1.3.1
   3 H2O + 7,8-Dihydroneopterin 3'-triphosphate -> 3 Phosphate + 3 H+ + Dihydroneopterin  (cytosol)

6. 2-Amino-4-hydroxy-6-(D-erythro-1,2,3-trihydroxypropyl)-7,8-, EC 4.1.2.25
   Dihydroneopterin <-> Glycolaldehyde + 6-hydroxymethyl dihydropterin  (cytosol)

7. 2-Amino-4-hydroxy-6-hydroxymethyl-7,8-dihydropteridine:4-, EC 2.5.1.15
   ABEE + 6-hydroxymethyl dihydropterin -> H2O + Dihydropteroate  (cytosol)

8. 7,8-dihydropteroate:L-glutamate ligase (ADP-forming), EC 6.3.2.12, 6.3.2.17
   ATP + L-Glutamate + Dihydropteroate -> ADP + Phosphate + H+ + Dihydrofolate  (cytosol)

9. ATP:2-amino-4-hydroxy-6-hydroxymethyl-7,8-dihydropteridine, EC 2.7.6.3
   ATP + 6-hydroxymethyl dihydropterin -> AMP + 2-Amino-4-hydroxy-6-hydroxymethyl-7-8-dihydropteridinediphosphate  (cytosol)

10. 2-Amino-4-hydroxy-6-hydroxymethyl-7,8-dihydropteridine-, EC 2.5.1.15
   ABEE + 2-Amino-4-hydroxy-6-hydroxymethyl-7-8-dihydropteridinediphosphate -> PPi + Dihydropteroate  (cytosol)

11. Dihydroneopterin triphosphate pyrophosphatase, EC 3.6.1.-
   H2O + 7,8-Dihydroneopterin 3'-triphosphate -> PPi + Dihydroneopterin phosphate  (cytosol)

12. chorismate:L-glutamine aminotransferase, EC 2.6.1.85
   L-Glutamine + Chorismate -> L-Glutamate + ADC  (cytosol)

13. Tetrahydrofolate:L-glutamate gamma-ligase (ADP-forming), EC 6.3.2.17
   ATP + L-Glutamate + Tetrahydrofolate -> ADP + Phosphate + H+ + THF-L-glutamate  (cytosol)